One subsystem of EMBL GEMs Clostridium thermobutyricum DSM 4928, a genome-scale metabolic model of Clostridium thermobutyricum DSM 4928: 65 reactions and 65 genes.
The model file names no subsystems; reactions are grouped by the subsystem or pathway that their identifiers have in BiGG, VMH, KEGG or MetaCyc, so a group may be only a fragment of its pathway.

1. 5-dehydro-D-gluconate reductase, EC 1.1.1.69
   5-Dehydro-D-gluconate + H+ + NADPH ⇌ D-Gluconate + NADP+  (cytosol)
   Genes: WP_080022827.1

2. Arbutin 6-phosphate glucohydrolase, EC 3.2.1.86
   Arbutin 6-phosphate + H2O → D-Glucose 6-phosphate + Hydroquinone  (cytosol)
   Genes: WP_080022071.1 or WP_080024015.1

3. Phosphoglucomutase, EC 5.4.2.5
   D-Glucose 1-phosphate ⇌ D-Glucose 6-phosphate  (cytosol)
   Genes: WP_080021835.1 or WP_080022351.1

4. N-acetylmuramate 6-phosphate hydrolase, EC 4.2.1.126
   N-acetylmuramate 6-phosphate + H2O → N-Acetyl-D-glucosamine 6-phosphate + D-Lactate  (cytosol)
   Genes: WP_080023946.1

5. N-acetylglucosamine-6-phosphate deacetylase, EC 3.5.1.25
   N-Acetyl-D-glucosamine 6-phosphate + H2O → Acetate + D-Glucosamine 6-phosphate  (cytosol)
   Genes: WP_080022114.1

6. Glucosamine-6-phosphate deaminase, EC 3.5.99.6
   D-Glucosamine 6-phosphate + H2O → D-Fructose 6-phosphate + Ammonium  (cytosol)
   Genes: WP_080022128.1 or WP_080023782.1

7. D-fructose 6-phosphate phosphatase
   D-Fructose 6-phosphate + H2O → D-Fructose + Phosphate  (cytosol)
   Genes: WP_080023474.1 or WP_080024127.1

8. Hexokinase (D-fructose:ATP), EC 2.7.1.4
   ATP + D-Fructose → ADP + D-Fructose 6-phosphate + H+  (cytosol)
   Genes: WP_080023722.1

9. Mannose-6-phosphate isomerase, EC 5.3.1.8
   D-Mannose 6-phosphate ⇌ D-Fructose 6-phosphate  (cytosol)
   Genes: WP_002597161.1

10. N-acetylmannosamine 6-phosphate epimerase, EC 5.1.3.9
   N-Acetyl-D-mannosamine 6-phosphate ⇌ N-Acetyl-D-glucosamine 6-phosphate  (cytosol)
   Genes: WP_080021877.1

11. N-Acetylneuraminate lyase, EC 4.1.3.3
   N-Acetylneuraminate → N-Acetyl-D-mannosamine + Pyruvate  (cytosol)
   Genes: WP_002599534.1

12. N-acetyl-D-mannosamine kinase, EC 2.7.1.60
   N-Acetyl-D-mannosamine + ATP → N-Acetyl-D-mannosamine 6-phosphate + ADP + H+  (cytosol)
   Genes: WP_002597048.1

13. Alcohol dehydrogenase (methanol), EC 1.1.1.244
   Methanol + NAD+ ⇌ Formaldehyde + H+ + NADH  (cytosol)

14. Alcohol dehydrogenase (glycerol), EC 1.1.1.72
   D-Glyceraldehyde + H+ + NADH ⇌ Glycerol + NAD+  (cytosol)
   Genes: WP_080022805.1 and WP_080024063.1

15. Glycerol kinase, EC 2.7.1.30
   ATP + Glycerol → ADP + Glycerol 3-phosphate + H+  (cytosol)
   Genes: WP_002599235.1

16. Glycerol-3-phosphate dehydrogenase (NADP), EC 1.1.1.94
   Glycerol 3-phosphate + NADP+ ⇌ Dihydroxyacetone phosphate + H+ + NADPH  (cytosol)
   Genes: WP_080021512.1

17. Tagatose-bisphosphate aldolase, EC 4.1.2.40
   D-Tagatose 1,6-biphosphate ⇌ Dihydroxyacetone phosphate + Glyceraldehyde 3-phosphate  (cytosol)
   Genes: WP_080022130.1 and WP_080023974.1

18. Glycerol-3-phosphatase, EC 3.1.3.21
   Glycerol 3-phosphate + H2O → Glycerol + Phosphate  (cytosol)
   Genes: WP_080023474.1 or WP_080024127.1

19. Alcohol dehydrogenase (butanol), EC 1.1.1, 1.1.1.-
   NAD+ + Butanol ⇌ Butanal + H+ + NADH  (cytosol)
   Genes: WP_080022350.1

20. L-fucose isomerase, EC 5.3.1.3
   D Arabinose ⇌ D-Ribulose  (cytosol)
   Genes: WP_080023666.1

21. Arginine deiminase, EC 3.5.3.6
   L-Arginine + H2O → L-Citrulline + Ammonium  (cytosol)
   Genes: WP_002599585.1

22. 6-phospho-beta-glucosidase
   H2O + 6pgg c → D-Glucose 6-phosphate + D-Glucose  (cytosol)
   Genes: WP_080022071.1 or WP_080024015.1

23. 3,5-cyclic-nucleotide phosphodiesterase
   H2O + Cyclic diguanosine monophosphate → H+ + 5-Phosphoguanylyl(3->5)guanosine  (cytosol)
   Genes: WP_080021733.1 or WP_080022045.1 or WP_080023861.1 or WP_080024055.1 or WP_080024085.1

24. Deoxyribokinase, EC 2.7.1.15
   ATP + Deoxyribose → 2-Deoxy-D-ribose 5-phosphate + ADP + H+  (cytosol)
   Genes: WP_080023097.1

25. Deoxyribose-phosphate aldolase, EC 4.1.2.4
   2-Deoxy-D-ribose 5-phosphate → Acetaldehyde + Glyceraldehyde 3-phosphate  (cytosol)
   Genes: WP_080024168.1

26. Aldehyde dehydrogenase (acetaldehyde, NAD), EC 1.2.1.5
   Acetaldehyde + H2O + NAD+ → Acetate + 2 H+ + NADH  (cytosol)
   Genes: WP_080021541.1 or WP_080023819.1

27. Phosphopentomutase 2 (deoxyribose), EC 5.4.2.7
   2-Deoxy-D-ribose 1-phosphate ⇌ 2-Deoxy-D-ribose 5-phosphate  (cytosol)
   Genes: WP_080021750.1

28. Fatty acid oxidation (Butanoyl-CoA )
   Butanoyl-CoA + FAD + H2O + NAD+ → Acetoacetyl-CoA + FADH2 + H+ + NADH  (cytosol)

29. Beta-fructofuranosidase, EC 3.2.1.26
   H2O + Sucrose 6-phosphate → D-Fructose + D-Glucose 6-phosphate  (cytosol)

30. Fructose-1-phosphate kinase, EC 2.7.1.56
   ATP + D-Fructose 1-phosphate → ADP + D-Fructose 1,6-bisphosphate + H+  (cytosol)
   Genes: WP_080023105.1

31. Glucuronate isomerase (D-glucuronate), EC 5.3.1.12
   D-Glucuronate ⇌ D-Fructuronate  (cytosol)
   Genes: WP_080022824.1

32. Mannonate oxidoreductase, EC 1.1.1.57
   D-Mannonate + NAD+ ⇌ D-Fructuronate + H+ + NADH  (cytosol)

33. Glucuronate isomerase (D-galacturonate), EC 5.3.1.12
   D-Galacturonate ⇌ D-Tagaturonate  (cytosol)
   Genes: WP_080022824.1

34. B-galactosidase, EC 3.2.1.23
   H2O + Lactose → D-Galactose + D-Glucose  (cytosol)
   Genes: WP_080023282.1

35. Galactokinase, EC 2.7.1.6
   ATP + D-Galactose ⇌ ADP + Alpha-D-Galactose 1-phosphate + H+  (cytosol)
   Genes: WP_080023285.1

36. Lactaldehyde dehydrogenase, EC 1.2.1.22
   H2O + L-Lactaldehyde + NAD+ → 2 H+ + L-Lactate + NADH  (cytosol)

37. Lacaldehyde reductase (S-propane-1,2-diol forming), EC 1.1.1.77
   H+ + L-Lactaldehyde + NADH ⇌ (S)-Propane-1,2-diol + NAD+  (cytosol)
   Genes: WP_080021541.1 or WP_080023640.1

38. D-mannonate hydrolyase, EC 4.2.1.8
   D-Mannonate → 2-Dehydro-3-deoxy-D-gluconate + H2O  (cytosol)
   Genes: WP_080022825.1

39. 2-dehydro-3-deoxygluconokinase, EC 2.7.1.45
   2-Dehydro-3-deoxy-D-gluconate + ATP → 2-Dehydro-3-deoxy-D-gluconate 6-phosphate + ADP + H+  (cytosol)
   Genes: WP_080022845.1

40. 2-Oxobutanoate formate lyase, EC 2.3.1.54
   2-Oxobutanoate + CoA → Formate + Propanoyl-CoA  (cytosol)
   Genes: (WP_080021714.1 and WP_080021715.1) or (WP_080023849.1 and WP_080023850.1)

41. Pyruvate synthase
   2-Oxobutanoate + CoA + Ferredoxin (oxidized form 4:2) ⇌ CO2 + H+ + Propanoyl-CoA + Ferredoxin (reduced form 4:2)  (cytosol)

42. Phosphate acetyltransferase, EC 2.3.1.8
   Phosphate + Propanoyl-CoA → CoA + Propanoyl phosphate  (cytosol)
   Genes: WP_002597490.1

43. Propionate kinase, EC 2.7.2.15
   ADP + Propanoyl phosphate ⇌ ATP + Propionate (n-C3:0)  (cytosol)
   Genes: WP_080021492.1 or WP_080022971.1

44. Acetate-CoA ligase (ADP-forming), EC 6.2.1.13
   ATP + CoA + Propionate (n-C3:0) → ADP + Phosphate + Propanoyl-CoA  (cytosol)

45. Phosphofructokinase, EC 2.7.1.56
   ATP + D-Tagatose 6-phosphate → ADP + H+ + D-Tagatose 1,6-biphosphate  (cytosol)
   Genes: WP_080022014.1 or WP_080022055.1 or WP_080023086.1

46. Phosphoglycolate phosphatase, EC 3.1.3.18
   2-Phosphoglycolate + H2O → Glycolate + Phosphate  (cytosol)
   Genes: WP_080021699.1 or WP_080021835.1 or WP_080022017.1

47. Phosphomannomutase, EC 5.4.2.8
   D-Mannose 1-phosphate ⇌ D-Mannose 6-phosphate  (cytosol)
   Genes: WP_080022726.1

48. Mannose 6-phosphate phosphatase
   H2O + D-Mannose 6-phosphate → D-Mannose + Phosphate  (cytosol)
   Genes: WP_080023474.1 or WP_080024127.1

49. Phosphopentomutase, EC 5.4.2, 5.4.2.2, 5.4.2.7
   Alpha-D-Ribose 1-phosphate ⇌ Alpha-D-Ribose 5-phosphate  (cytosol)
   Genes: WP_080021750.1

50. Ribose 5-phosphate phosphatase
   H2O + Alpha-D-Ribose 5-phosphate → Phosphate + D-Ribose  (cytosol)
   Genes: WP_080023474.1 or WP_080024127.1

51. Ribokinase, EC 2.7.1.15
   ATP + D-Ribose → ADP + H+ + Alpha-D-Ribose 5-phosphate  (cytosol)
   Genes: WP_080022729.1 or WP_080023097.1

52. Trehalose-6-phosphate hydrolase, EC 3.2.1.93
   H2O + Alpha,alpha'-Trehalose 6-phosphate → D-Glucose 6-phosphate + D-Glucose  (cytosol)
   Genes: WP_080024108.1

53. UDPglucose 4-epimerase, EC 5.1.3.2
   UDPglucose ⇌ UDPgalactose  (cytosol)
   Genes: WP_002596654.1 or WP_080021617.1 or WP_080023176.1 or WP_080023178.1 or WP_080023205.1

54. Amylomaltase (maltotriose), EC 2.4.1.25
   Maltose + Maltotriose → D-Glucose + Maltotetraose  (cytosol)
   Genes: WP_080023080.1

55. Amylomaltase (maltotetraose), EC 2.4.1.25
   Maltose + Maltotetraose → D-Glucose + Maltopentaose  (cytosol)
   Genes: WP_080023080.1

56. Amylomaltase (maltopentaose), EC 2.4.1.25
   Maltose + Maltopentaose → D-Glucose + Maltohexaose  (cytosol)
   Genes: WP_080023080.1

57. Amylomaltase (maltohexaose), EC 2.4.1.25
   Maltose + Maltohexaose → D-Glucose + Maltoheptaose  (cytosol)
   Genes: WP_080023080.1

58. Maltodextrin glucosidase (maltoheptaose), EC 3.2.1.20
   H2O + Maltoheptaose → D-Glucose + Maltohexaose  (cytosol)
   Genes: WP_080021800.1

59. Maltodextrin glucosidase (maltohexaose), EC 3.2.1.20
   H2O + Maltohexaose → D-Glucose + Maltopentaose  (cytosol)
   Genes: WP_080021800.1

60. Maltodextrin glucosidase (maltopentaose), EC 3.2.1.74
   H2O + Maltopentaose → D-Glucose + Maltotetraose  (cytosol)
   Genes: WP_080021800.1

61. Maltodextrin glucosidase (maltotetraose)
   H2O + Maltotetraose → D-Glucose + Maltotriose  (cytosol)
   Genes: WP_080021800.1

62. Maltodextrin glucosidase (maltotriose), EC 3.2.1.20
   H2O + Maltotriose → D-Glucose + Maltose  (cytosol)
   Genes: WP_080021800.1

63. Maltodextrin phosphorylase (maltopentaose), EC 2.4.1.1
   Maltopentaose + Phosphate ⇌ D-Glucose 1-phosphate + Maltotetraose  (cytosol)
   Genes: WP_080022869.1

64. Maltodextrin phosphorylase (maltohexaose), EC 2.4.1.1
   Maltohexaose + Phosphate ⇌ D-Glucose 1-phosphate + Maltopentaose  (cytosol)
   Genes: WP_080022869.1

65. Maltodextrin phosphorylase (maltoheptaose), EC 2.4.1.1
   Maltoheptaose + Phosphate ⇌ D-Glucose 1-phosphate + Maltohexaose  (cytosol)
   Genes: WP_080022869.1

Genes: WP_080022827.1, WP_080022071.1, WP_080024015.1, WP_080023946.1, WP_002599534.1, WP_080022114.1, WP_080022805.1, WP_080024063.1, WP_080022350.1, WP_080021541.1, WP_080023819.1, WP_080023080.1, WP_080021877.1, WP_002597048.1, WP_080023666.1, WP_002599585.1, WP_080021733.1, WP_080022045.1, WP_080023861.1, WP_080024055.1, WP_080024085.1, WP_080022845.1, WP_080023097.1, WP_080024168.1, WP_080023474.1, WP_080024127.1, WP_080023105.1, WP_080021512.1, WP_080022128.1, WP_080023782.1, WP_080023285.1, WP_002599235.1, WP_080022824.1, WP_080023722.1, WP_080023282.1, WP_080023640.1, WP_002597161.1, WP_080021800.1, WP_080022869.1, WP_080022825.1, WP_080021714.1, WP_080021715.1, WP_080023849.1, WP_080023850.1, WP_080022014.1, WP_080022055.1, WP_080023086.1, WP_080021699.1, WP_080021835.1, WP_080022017.1, WP_080022351.1, WP_080022726.1, WP_080021492.1, WP_080022971.1, WP_080021750.1, WP_002597490.1, WP_080022729.1, WP_080022130.1, WP_080023974.1, WP_080024108.1, WP_002596654.1, WP_080021617.1, WP_080023176.1, WP_080023178.1, WP_080023205.1

Subsystem: Alternate Carbon Metabolism